Tricarboxylic acid cycle in Helicobacter didelphidarum

Class: Carbohydrate metabolism. Proteins placed by automatic annotation (unreviewed entries).

Sub-pathway: (S)-malate from fumarate
Step 1 of 1: fumarate hydratase (EC 4.2.1.2). Genes: fumC (CQA53_03340, A0A3D8IQA6)
  (S)-malate = fumarate + H2O [RHEA:12460]

Sub-pathway: oxaloacetate from (S)-malate (quinone route)
Step 1 of 1: malate dehydrogenase (quinone) (EC 1.1.5.4). Genes: CQA53_02455 (A0A3D8IPI9)
  (S)-malate + a quinone = a quinol + oxaloacetate [RHEA:46012]

Sub-pathway: isocitrate from oxaloacetate
Step 1 of 2: citrate synthase (unknown stereospecificity) (EC 2.3.3.16); citrate (Si)-synthase (EC 2.3.3.1). Genes: CQA53_01555 (A0A3D8INZ5)
  oxaloacetate + acetyl-CoA + H2O = citrate + CoA + H(+) [RHEA:16845]
Step 1 of 2: citrate synthase (unknown stereospecificity) (EC 2.3.3.16); citrate (Si)-synthase (EC 2.3.3.1); 2-methylcitrate synthase (EC 2.3.3.5). Genes: CQA53_09440 (A0A3D8IAT2)
  oxaloacetate + acetyl-CoA + H2O = citrate + CoA + H(+) [RHEA:16845]
  propanoyl-CoA + oxaloacetate + H2O = (2S,3S)-2-methylcitrate + CoA + H(+) [RHEA:23780]
Step 2 of 2: aconitate hydratase (EC 4.2.1.3); 2-methylisocitrate dehydratase (EC 4.2.1.99). Genes: acnB (CQA53_03545, A0A3D8IMS9)
  citrate = D-threo-isocitrate [RHEA:10336]
  (2S,3R)-3-hydroxybutane-1,2,3-tricarboxylate = 2-methyl-cis-aconitate + H2O [RHEA:17941]

Sub-pathway: succinate from succinyl-CoA (ligase route)
Step 1 of 1: succinate--CoA ligase (ADP-forming) (EC 6.2.1.5); succinate--CoA ligase (GDP-forming) (EC 6.2.1.4). Genes: sucD (CQA53_04805, A0A3D8IM86), sucC (CQA53_04810, A0A3D8ING7)
  succinate + ATP + CoA = succinyl-CoA + ADP + phosphate [RHEA:17661]
  GTP + succinate + CoA = succinyl-CoA + GDP + phosphate [RHEA:22120]
